UDP-alpha-D-glucuronate biosynthesis in Rhizobium mesoamericanum STM3625

Class: Nucleotide-sugar biosynthesis. Proteins placed by automatic annotation (unreviewed entries).

Sub-pathway: UDP-alpha-D-glucuronate from UDP-alpha-D-glucose
Step 1 of 1: UDP-glucose 6-dehydrogenase (EC 1.1.1.22). Genes: rkpK (BN77_3346, K0PQW0), algD (BN77_p11217, K0PXF1)
  UDP-alpha-D-glucose + 2 NAD(+) + H2O = UDP-alpha-D-glucuronate + 2 NADH + 3 H(+) [RHEA:23596]
